A KEGG organism pathway
Organism: Xanthomonas sontii (Prokaryotes > Bacteria > other Gammaproteobacteria > Xanthomonas)
Derived from the reference map by orthology, which does not show that the pathway is active here.
Only part of this genome's gene assignments is listed here.

Reactions
- 7-Methyl-3-oxo-6-octenoyl-CoA => 5-Methylhex-4-enoyl-CoA. 7-Methyl-3-oxo-6-octenoyl-CoA + CoA <=> 5-Methylhex-4-enoyl-CoA + Acetyl-CoA (R08091, EC 2.3.1.16). Catalysed by acetyl-CoA acyltransferase: RAB70_13045.
- (2E)-5-Methylhexa-2,4-dienoyl-CoA => 3-Hydroxy-5-methylhex-4-enoyl-CoA. (2E)-5-Methylhexa-2,4-dienoyl-CoA + H2O <=> 3-Hydroxy-5-methylhex-4-enoyl-CoA (R08093, EC 4.2.1.17). Catalysed by 3-hydroxyacyl-CoA dehydrogenase / enoyl-CoA hydratase / 3-hydroxybutyryl-CoA epimerase: RAB70_18450.
- 3-Hydroxy-5-methylhex-4-enoyl-CoA => 5-Methyl-3-oxo-4-hexenoyl-CoA. 3-Hydroxy-5-methylhex-4-enoyl-CoA + NAD+ <=> 5-Methyl-3-oxo-4-hexenoyl-CoA + NADH + H+ (R08094, EC 1.1.1.35). Catalysed by 3-hydroxyacyl-CoA dehydrogenase / enoyl-CoA hydratase / 3-hydroxybutyryl-CoA epimerase: RAB70_18450.
- 5-Methyl-3-oxo-4-hexenoyl-CoA => 3-Methylcrotonyl-CoA. 5-Methyl-3-oxo-4-hexenoyl-CoA + CoA <=> 3-Methylcrotonyl-CoA + Acetyl-CoA (R08095, EC 2.3.1.16). Catalysed by acetyl-CoA acyltransferase: RAB70_13045.
- cis-2-Methyl-5-isopropylhexa-2,5-dienoyl-CoA => 3-Hydroxy-2,6-dimethyl-5-methylene-heptanoyl-CoA. cis-2-Methyl-5-isopropylhexa-2,5-dienoyl-CoA + H2O <=> 3-Hydroxy-2,6-dimethyl-5-methylene-heptanoyl-CoA (R06411, EC 4.2.1.17). Catalysed by 3-hydroxyacyl-CoA dehydrogenase / enoyl-CoA hydratase / 3-hydroxybutyryl-CoA epimerase: RAB70_18450.
- trans-2-Methyl-5-isopropylhexa-2,5-dienoyl-CoA => 3-Hydroxy-2,6-dimethyl-5-methylene-heptanoyl-CoA. trans-2-Methyl-5-isopropylhexa-2,5-dienoyl-CoA + H2O <=> 3-Hydroxy-2,6-dimethyl-5-methylene-heptanoyl-CoA (R06412, EC 4.2.1.17). Catalysed by 3-hydroxyacyl-CoA dehydrogenase / enoyl-CoA hydratase / 3-hydroxybutyryl-CoA epimerase: RAB70_18450.

This pathway is Pinene, camphor and geraniol degradation - Xanthomonas sontii.
KEGG pathway xso00907
Class: Metabolism > Metabolism of terpenoids and polyketides
